One subsystem of AGORA2 Brachyspira aalborgi PC3939II, a genome-scale metabolic model of Brachyspira aalborgi PC3939II, version 2.01: 16 reactions and 15 genes.

1. Deoxyribokinase, EC 2.7.1.15
   ATP + 2-deoxy-D-ribose → 2-deoxy-D-ribose 5-phosphate(2-) + ADP + H+  (cytosol)
   Genes: Brachyspira_aalborgi_PC3939II__.RAST.CDS.2315

2. 2-Deoxy-D-ribose-5-phosphate acetaldehyde-lyase, EC 4.1.2.4
   2-deoxy-D-ribose 5-phosphate(2-) ⇌ Acetaldehyde + Glyceraldehyde 3-phosphate  (cytosol)
   Genes: Brachyspira_aalborgi_PC3939II__.RAST.CDS.201

3. 2-dehydro-3-deoxy-D-gluconate-6-phosphate, EC 4.1.2.14
   2-Dehydro-3-deoxy-D-gluconate 6-phosphate ⇌ Glyceraldehyde 3-phosphate + Pyruvate  (cytosol)
   Genes: Brachyspira_aalborgi_PC3939II__.RAST.CDS.803 and Brachyspira_aalborgi_PC3939II__.RAST.CDS.803

4. Transaldolase, EC 2.2.1.2
   Glyceraldehyde 3-phosphate + Sedoheptulose 7-phosphate ⇌ D-Erythrose 4-phosphate + D-Fructose 6-phosphate  (cytosol)
   Genes: Brachyspira_aalborgi_PC3939II__.RAST.CDS.2258

5. Sedoheptulose 1,7-bisphosphate D-glyceraldehyde-3-phosphate-lyase, EC 4.1.2.13
   Sedoheptulose 1,7-bisphosphate ⇌ Dihydroxyacetone phosphate + D-Erythrose 4-phosphate  (cytosol)
   Genes: Brachyspira_aalborgi_PC3939II__.RAST.CDS.1973

6. Transketolase, EC 2.2.1.1
   D-Erythrose 4-phosphate + D-xylulose 5-phosphate(2-) ⇌ D-Fructose 6-phosphate + Glyceraldehyde 3-phosphate  (cytosol)
   Genes: Brachyspira_aalborgi_PC3939II__.RAST.CDS.1679 or Brachyspira_aalborgi_PC3939II__.RAST.CDS.1678

7. Transketolase, EC 2.2.1.1
   alpha-D-Ribose 5-phosphate + D-xylulose 5-phosphate(2-) ⇌ Glyceraldehyde 3-phosphate + Sedoheptulose 7-phosphate  (cytosol)
   Genes: Brachyspira_aalborgi_PC3939II__.RAST.CDS.1679 or Brachyspira_aalborgi_PC3939II__.RAST.CDS.1678

8. ATPSedoheptulose 7-phosphate 1-phosphotransferase, EC 2.7.1.11
   ATP + Sedoheptulose 7-phosphate → ADP + H+ + Sedoheptulose 1,7-bisphosphate  (cytosol)
   Genes: Brachyspira_aalborgi_PC3939II__.RAST.CDS.876

9. 2-Deoxy-D-Ribose 1-Phosphate 1, 5-Phosphomutase Ec:5.4.2.7
   2-Deoxy-D-ribose 1-phosphate ⇌ 2-deoxy-D-ribose 5-phosphate(2-)  (cytosol)
   Genes: Brachyspira_aalborgi_PC3939II__.RAST.CDS.1578

10. Phosphopentomutase, EC 5.4.2.-, 5.4.2.2, 5.4.2.7
   alpha-D-Ribose 1-phosphate ⇌ alpha-D-Ribose 5-phosphate  (cytosol)
   Genes: Brachyspira_aalborgi_PC3939II__.RAST.CDS.1578

11. Phosphoribosylpyrophosphate Synthetase, EC 2.7.6.1
   ATP + alpha-D-Ribose 5-phosphate ⇌ AMP + H+ + 5-Phospho-alpha-D-ribose 1-diphosphate  (cytosol)
   Genes: Brachyspira_aalborgi_PC3939II__.RAST.CDS.2048

12. Ribose-5-Phosphate Isomerase, EC 5.3.1.6
   alpha-D-Ribose 5-phosphate ⇌ D-ribulose 5-phosphate(2-)  (cytosol)
   Genes: Brachyspira_aalborgi_PC3939II__.RAST.CDS.1559 or Brachyspira_aalborgi_PC3939II__.RAST.CDS.590

13. Ribulose 5-Phosphate 3-Epimerase, EC 5.1.3.1
   D-ribulose 5-phosphate(2-) ⇌ D-xylulose 5-phosphate(2-)  (cytosol)
   Genes: Brachyspira_aalborgi_PC3939II__.RAST.CDS.1586

14. Ribokinase, EC 2.7.1.15
   ATP + D-ribose → ADP + H+ + alpha-D-Ribose 5-phosphate  (cytosol)
   Genes: Brachyspira_aalborgi_PC3939II__.RAST.CDS.2315

15. D-Ribulokinase, EC 2.7.1.47
   ATP + D-ribulose → ADP + H+ + D-ribulose 5-phosphate(2-)  (cytosol)
   Genes: Brachyspira_aalborgi_PC3939II__.RAST.CDS.1923

16. Xylulokinase, EC 2.7.1.17
   ATP + D-xylulose → ADP + H+ + D-xylulose 5-phosphate(2-)  (cytosol)
   Genes: Brachyspira_aalborgi_PC3939II__.RAST.CDS.1896

Subsystem: Pentose phosphate pathway